A KEGG organism pathway
Organism: Lactococcus protaetiae (Prokaryotes > Bacteria > Bacilli > Lactococcus)
Projected from a reference pathway through KEGG orthologs, so not all of it need apply to this organism.

## Reactions
- Malonyl-CoA + Acyl-carrier protein => Malonyl-[acyl-carrier protein]. Malonyl-CoA + Acyl-carrier protein <=> CoA + Malonyl-[acyl-carrier protein] (R01626, EC 2.3.1.39). Catalysed by [acyl-carrier-protein] S-malonyltransferase: fabD (FLP15_06745).
- Apo-[acyl-carrier protein] => Acyl-carrier protein. CoA + Apo-[acyl-carrier protein] <=> Adenosine 3',5'-bisphosphate + Acyl-carrier protein (R01625, EC 2.7.8.7). Catalysed by holo-[acyl-carrier protein] synthase: FLP15_10660.

## Other genes on the map
- FLP15_06740: acyl carrier protein [K02078]

This pathway is Mycolic acid biosynthesis - Lactococcus protaetiae.
KEGG pathway lack00074
Class: Metabolism > Lipid metabolism

Mycolic acids are alpha-alkyl, beta-hydroxy long-chain fatty acids, which are essential components of the cell walls of mycobacteria and related bacteria such as Nocardia and Rhodococcus. The structures of mycolic acids are composed of a meromycolic chain and an alpha-branch. Functional groups and carbon chain lengths vary depending on the genus, species and strain levels of bacteria. Corynebacteria also synthesize mycolic acids, called corynomycolic acids, which are shorter and less modified than mycobacterial mycolic acids. In mycobacteria, the biosynthetic pathway starts with de novo synthesis and elongation of fatty acids by FAS I and FAS II, respectively. FAS II products undergo further elongation, desaturation and modification to produce meromycolic acids, while carboxylation of very-long-chain acyl-CoA further elongated by FAS I yields carboxyacyl-CoA (alpha-branch). Mycolic beta-ketoester formed by condensation of the activated meromycolic chain and the carboxylated acyl chain, upon reduction, leads to the mature mycolate, TMM (trehalose monomycolate). Mycolyltransferase (Ag85) then catalyzes the transfer of a mycolate from TMM to the cell wall arabinogalactan and to other TMMs to form mAGP and TDM (trehalose dimycolate), respectively.
